Organism: Lactococcus lactis subsp. lactis Il1403. Proteins placed by automatic annotation (unreviewed entries).

Sub-pathway: ppGpp from GTP
Step 1 of 2: GTP diphosphokinase (EC 2.7.6.5). Genes: relA (L0213, Q9CJ94)
  GTP + ATP = guanosine 3'-diphosphate 5'-triphosphate + AMP [RHEA:22088]

Not placed at a step:
Other members. Genes: yijE (L96605, Q9CH66), ydgI (L166082, Q9CIJ5)

Pathway: ppGpp biosynthesis (purine metabolism) in Lactococcus lactis subsp. lactis Il1403.
